L-phenylalanine biosynthesis in Actinacidiphila guanduensis

Class: Amino-acid biosynthesis. Proteins placed by automatic annotation (unreviewed entries).

Sub-pathway: phenylpyruvate from prephenate
Step 1 of 1: prephenate dehydratase (EC 4.2.1.51). Genes: pheA (SAMN05216259_102235, A0A1G9XQA4), SAMN05216259_1144 (A0A1H0NB51)
  prephenate + H(+) = 3-phenylpyruvate + CO2 + H2O [RHEA:21648]
